Coenzyme A biosynthesis in Siphonobacter aquaeclarae

Class: Cofactor biosynthesis. Proteins placed by automatic annotation (unreviewed entries).

Sub-pathway: CoA from (R)-pantothenate
Step 1 of 5: pantothenate kinase (EC 2.7.1.33). Genes: coaX (SAMN04488090_1830, A0A1G9N1G1), coaX (SAMN04488090_3186, A0A1G9SIY5)
  (R)-pantothenate + ATP = (R)-4'-phosphopantothenate + ADP + H(+) [RHEA:16373]
Step 3 of 5: phosphopantothenoylcysteine decarboxylase (EC 4.1.1.36); phosphopantothenate--cysteine ligase (CTP) (EC 6.3.2.5). Genes: coaBC (SAMN04488090_4523, A0A1G9X2K3)
  N-[(R)-4-phosphopantothenoyl]-L-cysteine + H(+) = (R)-4'-phosphopantetheine + CO2 [RHEA:16793]
  (R)-4'-phosphopantothenate + L-cysteine + CTP = N-[(R)-4-phosphopantothenoyl]-L-cysteine + CMP + diphosphate + H(+) [RHEA:19397]
Step 4 of 5: pantetheine-phosphate adenylyltransferase (EC 2.7.7.3). Genes: coaD (SAMN04488090_2055, A0A1G9NKR3)
  (R)-4'-phosphopantetheine + ATP + H(+) = 3'-dephospho-CoA + diphosphate [RHEA:19801]
Step 5 of 5: dephospho-CoA kinase (EC 2.7.1.24). Genes: coaE (SAMN04488090_5015, A0A1G9YQM6)
  3'-dephospho-CoA + ATP = ADP + CoA + H(+) [RHEA:18245]
